Steroid biosynthesis in Novosphingobium sp. PP1Y
Subsystem of Path2Models BMID000000140260, a genome-scale metabolic model of Novosphingobium sp. PP1Y. It holds 18 reactions and 1 gene.
The model assigns no subsystems; reactions are grouped by the KEGG pathway of their KEGG reaction, so a group may be only a fragment of its pathway. Arrows are two-way because the pipeline did not curate directions.

reaction | equation | compartment | EC | gene rule | PMID
Cholesterol:NADP+ delta7-oxidoreductase | H(+) + NADPH + cholesta-5,7-dien-3beta-ol <=> cholesterol + NADP(+) | intracellular | 1.3.1.21 | - | -
cholesterol:NADP+ Delta24-oxidoreductase | H(+) + NADPH + desmosterol <=> cholesterol + NADP(+) | intracellular | 1.3.1.72 | - | -
sterol,NADPH:oxygen oxidoreductase (14-methyl cleaving) | 4 H2O + formate + 3 NADP(+) + 4α-methyl-5α-ergosta-8,14,24(28)-trien-3β-ol <=> 2 H(+) + obtusifoliol + 3 dioxygen + 3 NADPH | intracellular | 1.14.13.70 | PP1Y_Mpl3478 | -
Cycloeucalenol lyase (cyclopropane-decyclizing) | cycloeucalenol <=> obtusifoliol | intracellular | 5.5.1.9 | - | -
Lanosterol,NADPH:oxygen oxidoreductase (14-methyl cleaving) | 2 H(+) + 3 dioxygen + lanosterol + 3 NADPH <=> 4,4-dimethyl-5alpha-cholesta-8,14,24-trien-3beta-ol + 4 H2O + formate + 3 NADP(+) | intracellular | 1.14.13.70 | PP1Y_Mpl3478 | -
4,4-dimethyl-5a-cholesta-8,24-dien-3b-ol:NADP+ D14-oxidoreductase | H(+) + 4,4-dimethyl-5alpha-cholesta-8,14,24-trien-3beta-ol + NADPH <=> NADP(+) + 14-demethyllanosterol | intracellular | 1.3.1.70 | - | -
5alpha-cholest-7-en-3beta-ol, NADPH:oxygen 5-oxidoreductase | 2 H2O + NADP(+) + cholesta-5,7-dien-3beta-ol <=> H(+) + dioxygen + NADPH + 5alpha-cholest-7-en-3beta-ol | intracellular | 1.14.21.6, 1.3.3.2 | - | -
5alpha-Cholest-7-en-3beta-ol delta7-delta8-isomerase | 5alpha-cholest-8-en-3beta-ol <=> 5alpha-cholest-7-en-3beta-ol | intracellular | 5.3.3.5 | - | -
lanosterol D24-reductase | H(+) + NADPH + 5alpha-cholesta-7,24-dien-3beta-ol <=> NADP(+) + 5alpha-cholest-7-en-3beta-ol | intracellular | 1.3.1.72 | - | -
4alpha-methylzymosterol:NADP+ 3-oxidoreductase | H(+) + 3-dehydro-4-methylzymosterol + NADPH <=> 4alpha-methylzymosterol + NADP(+) | intracellular | 1.1.1.270 | - | -
R07494 | CO(2) + 3-dehydro-4-methylzymosterol + NADPH <=> 4α-carboxy-4β-methyl-5α-cholesta-8,24-dien-3β-ol + NADP(+) | intracellular | 1.1.1.170 | - | -
R07483 | H(+) + NADPH + 4α-methyl-5α-ergosta-8,14,24(28)-trien-3β-ol <=> NADP(+) + 4α-methyl-5α-ergosta-8,24-dien-3β-ol | intracellular | 1.3.1.70 | - | -
R07484 | 24-methylidenelophenol <=> 4α-methyl-5α-ergosta-8,24-dien-3β-ol | intracellular | 5.3.3.5 | - | -
delta8,24-Cholestadien-3beta-ol delta7-delta8-isomerase | 5alpha-cholesta-7,24-dien-3beta-ol <=> zymosterol | intracellular | 1.1.1.53, 5.3.3.1, 5.3.3.5 | - | -
S-adenosyl-L-methionine:24-methylenelophenol C-methyltransferase | H(+) + S-adenosyl-L-homocysteine + (Z)-24-ethylidenelophenol <=> S-adenosyl-L-methionine + 24-methylidenelophenol | intracellular | 2.1.1.143 | - | -
R07481 | H(+) + S-adenosyl-L-homocysteine + 24-methylenecycloartanol <=> cycloartenol + S-adenosyl-L-methionine | intracellular | 2.1.1.41 | - | -
(S)-2,3-Epoxysqualene mutase (cyclizing, cycloartenol-forming) | (S)-2,3-epoxysqualene <=> cycloartenol | intracellular | 5.4.99.8 | - | -
R07486 | 2 H(+) + 5-dehydroavenasterol <=> avenasterol | intracellular | 1.14.21.6, 1.3.3.- | - | -